Pathway: Lipopolysaccharide biosynthesis - Mannheimia haemolytica USDA-ARS-USMARC-183
KEGG pathway mhq00540
Organism: Mannheimia haemolytica USDA-ARS-USMARC-183 (Prokaryotes > Bacteria > other Gammaproteobacteria > Mannheimia)
Genes are placed on KEGG's reference pathway by orthology. The organism may not use every step.
Class: Metabolism > Glycan biosynthesis and metabolism

[KDO2-lipid A biosynthesis, Raetz pathway, LpxL-LpxM type (module M00060, complete in this genome)]
1. UDP-N-acetyl-alpha-D-glucosamine => UDP-3-O-(3-hydroxytetradecanoyl)-N-acetylglucosamine. (3R)-3-Hydroxytetradecanoyl-[acyl-carrier protein] + UDP-N-acetyl-alpha-D-glucosamine <=> Acyl-carrier protein + UDP-3-O-(3-hydroxytetradecanoyl)-N-acetylglucosamine (R04567, EC 2.3.1.129). Catalysed by UDP-N-acetylglucosamine acyltransferase: D650_17550.
2. UDP-3-O-(3-hydroxytetradecanoyl)-N-acetylglucosamine => UDP-3-O-(3-hydroxytetradecanoyl)-D-glucosamine. UDP-3-O-(3-hydroxytetradecanoyl)-N-acetylglucosamine + H2O <=> UDP-3-O-(3-hydroxytetradecanoyl)-D-glucosamine + Acetate (R04587, EC 3.5.1.108). Catalysed by UDP-3-O-[3-hydroxymyristoyl] N-acetylglucosamine deacetylase: lpxC (D650_4970).
3. UDP-3-O-(3-hydroxytetradecanoyl)-D-glucosamine => UDP-2,3-bis(3-hydroxytetradecanoyl)glucosamine. UDP-3-O-(3-hydroxytetradecanoyl)-D-glucosamine + (3R)-3-Hydroxytetradecanoyl-[acyl-carrier protein] <=> UDP-2,3-bis(3-hydroxytetradecanoyl)glucosamine + Acyl-carrier protein (R04550, EC 2.3.1.191). Catalysed by UDP-3-O-[3-hydroxymyristoyl] glucosamine N-acyltransferase: lpxD (D650_17530).
4. UDP-2,3-bis(3-hydroxytetradecanoyl)glucosamine => Lipid X. UDP-2,3-bis(3-hydroxytetradecanoyl)glucosamine + H2O <=> UMP + Lipid X (R04549, EC 3.6.1.54). Catalysed by UDP-2,3-diacylglucosamine hydrolase: lpxH (D650_2910).
5. UDP-2,3-bis(3-hydroxytetradecanoyl)glucosamine + Lipid X => Lipid A disaccharide. UDP-2,3-bis(3-hydroxytetradecanoyl)glucosamine + Lipid X <=> UDP + Lipid A disaccharide (R04606, EC 2.4.1.182). Catalysed by lipid-A-disaccharide synthase: D650_2610.
6. Lipid A disaccharide => 2,3,2'3'-Tetrakis(3-hydroxytetradecanoyl)-D-glucosaminyl-1,6-beta-D-glucosamine 1,4'-bisphosphate. ATP + Lipid A disaccharide <=> ADP + 2,3,2'3'-Tetrakis(3-hydroxytetradecanoyl)-D-glucosaminyl-1,6-beta-D-glucosamine 1,4'-bisphosphate (R04657, EC 2.7.1.130). Catalysed by tetraacyldisaccharide 4'-kinase: D650_21390.
7. 2,3,2'3'-Tetrakis(3-hydroxytetradecanoyl)-D-glucosaminyl-1,6-beta-D-glucosamine 1,4'-bisphosphate => 3-Deoxy-D-manno-octulosonyl-lipid IV(A). 2,3,2'3'-Tetrakis(3-hydroxytetradecanoyl)-D-glucosaminyl-1,6-beta-D-glucosamine 1,4'-bisphosphate + CMP-3-deoxy-D-manno-octulosonate <=> 3-Deoxy-D-manno-octulosonyl-lipid IV(A) + CMP (R04658, EC 2.4.99.12). Catalysed by 3-deoxy-D-manno-octulosonic-acid transferase: D650_8440.
8. 3-Deoxy-D-manno-octulosonyl-lipid IV(A) => KDO2-lipid IVA. 3-Deoxy-D-manno-octulosonyl-lipid IV(A) + CMP-3-deoxy-D-manno-octulosonate <=> KDO2-lipid IVA + CMP (R05074, EC 2.4.99.13). Catalysed by 3-deoxy-D-manno-octulosonic-acid transferase: D650_8440.
9. KDO2-lipid IVA => Lauroyl-KDO2-lipid IV(A). Dodecanoyl-[acyl-carrier protein] + KDO2-lipid IVA <=> Lauroyl-KDO2-lipid IV(A) + Acyl-carrier protein (R05146, EC 2.3.1.241). Catalysed by Kdo2-lipid IVA lauroyltransferase/acyltransferase: D650_19930.
10. Lauroyl-KDO2-lipid IV(A) => KDO2-lipid A. Tetradecanoyl-[acp] + Lauroyl-KDO2-lipid IV(A) <=> KDO2-lipid A + Acyl-carrier protein (R05075, EC 2.3.1.243). Catalysed by lauroyl-Kdo2-lipid IVA myristoyltransferase: msbB (D650_21000).

[Further reactions]
  3-Deoxy-D-manno-octulosonyl-lipid IV(A) => 4-O-Phospho-alpha-Kdo-(2->6)-lipid IVA. 3-Deoxy-D-manno-octulosonyl-lipid IV(A) + ATP <=> 4-O-Phospho-alpha-Kdo-(2->6)-lipid IVA + ADP (R09767, EC 2.7.1.166). Catalysed by 3-deoxy-D-manno-octulosonic acid kinase: D650_8630.
  (9Z)-Hexadec-9-enoyl-KDO2-lipid IV(A) => Palmitoleoyl-myristoyl-KDO2-lipid A. Tetradecanoyl-[acp] + (9Z)-Hexadec-9-enoyl-KDO2-lipid IV(A) <=> Palmitoleoyl-myristoyl-KDO2-lipid A + Acyl-carrier protein (R12197, EC 2.3.1.243). Catalysed by lauroyl-Kdo2-lipid IVA myristoyltransferase: msbB.
  Octadecanoyl-[acyl-carrier protein] + H. pylori KDO2-lipid IVA <=> Stearoyl-KDO2-lipid IVA + Acyl-carrier protein (R12193, EC 2.3.1.-). Catalysed by Kdo2-lipid IVA lauroyltransferase/acyltransferase: D650_19930.
  3-Deoxy-D-manno-octulosonyl-lipid IV(A) + CMP-3-deoxy-D-manno-octulosonate <=> Di[3-deoxy-D-manno-octulosonyl]-lipid IV(A) + CMP (R06285, EC 2.4.99.13). Catalysed by 3-deoxy-D-manno-octulosonic-acid transferase: D650_8440.

[Other genes on the map]
  D650_4260: lipopolysaccharide heptosyltransferase RfaC [K02841; EC 2.4.99.23]
  waaF (D650_4250): lipopolysaccharide heptosyltransferase II [K02843; EC 2.4.99.24]

[Modules complete in this genome]
  KDO2-lipid A biosynthesis, Raetz pathway, LpxL-LpxM type (M00060)
